Organism: Xiamenia xianingshaonis zg-886, genome GCF_017945865.1 (Actinomycetota); 4 of 7 orthologous groups of one pathway present.

- NrdD, Anaerobic ribonucleoside-triphosphate reductase (COG1328; EC 1.1.98.6): J7S26_RS00630 (WP_165057193.1, 787 aa)
  a ribonucleoside 5'-triphosphate + formate + H(+) = a 2'-deoxyribonucleoside 5'-triphosphate + CO2 + H2O
- Dut, dUTP pyrophosphatase (dUTPase) (COG0756; EC 3.6.1.23): J7S26_RS04285 (WP_166079852.1, 149 aa)
  dUTP + H2O = dUMP + diphosphate + H(+)
- ThyX, Thymidylate synthase, FAD-dependent (COG1351; EC 2.1.1.148): J7S26_RS02655 (WP_166339570.1, 226 aa)
  dUMP + (6R)-5,10-methylene-5,6,7,8-tetrahydrofolate + NADPH + H(+) = dTMP + (6S)-5,6,7,8-tetrahydrofolate + NADP(+)
- Tmk, Thymidylate kinase (COG0125; EC 2.7.4.9): J7S26_RS05560 (WP_166339125.1, 266 aa)
  dTMP + ATP = dTDP + ADP
Not found in this genome: Dcd (COG0717), Dut2 (COG4508), ThyA (COG0207)

Pathway or system: Thymidylate biosynthesis.
